Organism: Lactuca sativa
Source: MapMan bin assignment (PLAZA 5.0)

Genes assigned to this bin (1):
- Lsat_1_v5_gn_9_114260

MapMan bin: Redox homeostasis > ascorbate-based redox regulation > ascorbate metabolism > L-galactose biosynthesis pathway > L-galactose dehydrogenase (GalDH)
Identifier: 10.5.6.1.7
Parent bin: Redox homeostasis > ascorbate-based redox regulation > ascorbate metabolism > L-galactose biosynthesis pathway
